# Nutrient uptake > metal homeostasis > copper > uptake transport > copper chaperone (CCH)

Organism: Cardamine hirsuta
Source: MapMan bin assignment (PLAZA 5.0)

Genes assigned to this bin (3):
- CARHR085120
- CARHR166400
- CARHR208620

Identifier: 25.4.3.2.2
Parent bin: Nutrient uptake > metal homeostasis > copper > uptake transport
